Protein biosynthesis > organelle machinery > plastidial ribosome > small ribosomal subunit proteome > component psRPS9
Lactuca sativa, MapMan bin assignment (PLAZA 5.0)

Identifier: 17.7.2.2.9
Parent bin: Protein biosynthesis > organelle machinery > plastidial ribosome > small ribosomal subunit proteome

Genes assigned to this bin (1):
- Lsat_1_v5_gn_6_113160
